D-ribose degradation in Microbacterium immunditiarum

Class: Carbohydrate metabolism. Proteins placed by automatic annotation (unreviewed entries).

Sub-pathway: D-ribose 5-phosphate from beta-D-ribopyranose
Step 2 of 2: ribokinase (EC 2.7.1.15). Genes: rbsK (BJ991_001405, A0A7Y9GMZ2)
  D-ribose + ATP = D-ribose 5-phosphate + ADP + H(+) [RHEA:13697]
